Organism: Thiohalospira halophila DSM 15071. Proteins placed by automatic annotation (unreviewed entries).

Member: S-methyl-5'-thioinosine phosphorylase (EC 2.4.2.44). Genes: SAMN05660831_00559 (A0A1I1P292)
  S-methyl-5'-thioinosine + phosphate = 5-(methylsulfanyl)-alpha-D-ribose 1-phosphate + hypoxanthine [RHEA:30643]

Pathway: purine nucleoside salvage (purine metabolism) in Thiohalospira halophila DSM 15071.
